Cellular respiration > oxidative phosphorylation > ATP synthase complex > assembly
Brassica rapa, MapMan bin assignment (PLAZA 5.0)

Identifier: 2.4.6.3
Parent bin: Cellular respiration > oxidative phosphorylation > ATP synthase complex
Child terms with annotated genes: Cellular respiration > oxidative phosphorylation > ATP synthase complex > assembly > chaperone (ATP10) (1); Cellular respiration > oxidative phosphorylation > ATP synthase complex > assembly > chaperone (ATP11) (3); Cellular respiration > oxidative phosphorylation > ATP synthase complex > assembly > chaperone (ATP12) (1)

Cellular respiration > oxidative phosphorylation > ATP synthase complex > assembly > chaperone (ATP10) (1):
BraA08t35436Z

Cellular respiration > oxidative phosphorylation > ATP synthase complex > assembly > chaperone (ATP11) (3):
- BraA02t08794Z
- BraA04t18117Z
- BraA05t20108Z

Cellular respiration > oxidative phosphorylation > ATP synthase complex > assembly > chaperone (ATP12) (1):
BraA04t17030Z
